Organism: Flavobacterium pectinovorum. Proteins placed by automatic annotation (unreviewed entries).

Sub-pathway: AMP from ADP
Step 1 of 1: adenylate kinase (EC 2.7.4.3). Genes: adk (EAH81_11945, A0A502ESB4)
  AMP + ATP = 2 ADP [RHEA:12973]

Sub-pathway: AMP from adenine
Step 1 of 1: adenine phosphoribosyltransferase (EC 2.4.2.7). Genes: apt (EAH81_01800, A0A502F7L1)
  AMP + diphosphate = 5-phospho-alpha-D-ribose 1-diphosphate + adenine [RHEA:16609]

Pathway: AMP biosynthesis via salvage pathway (purine metabolism) in Flavobacterium pectinovorum.
